# Chromatin organisation > post-translational histone modification > PRC1 bifunctional histone ubiquitination and methylation reader complex > core components > modification writer component BMI1

Organism: Tarenaya hassleriana
Source: MapMan bin assignment (PLAZA 5.0)

Genes assigned to this bin (3):
- THA.LOC104800803
- THA.LOC104822249
- THA.LOC104826255

Identifier: 12.3.6.1.1
Parent bin: Chromatin organisation > post-translational histone modification > PRC1 bifunctional histone ubiquitination and methylation reader complex > core components
